SRR22360832_bin.23 (ParkinsonLab/Chicken_microbiome): L-lysine biosynthesis III
Organism: Candidatus Scatosoma pullistercoris
3 reactions and 2 genes.

1. ATP:L-aspartate 4-phosphotransferase, EC 2.7.2.4
   ATP + L-Aspartate <-> ADP + 4-Phospho-L-aspartate  (cytosol)
   Genes: k141_254616_5403_6707

2. 2,3,4,5-Tetrahydrodipicolinate:NAD+ oxidoreductase, EC 1.17.1.8, 1.3.1.26
   H+ + NADH + (2S,4S)-4-Hydroxy-2,3,4,5-tetrahydrodipicolinate -> H2O + NAD + tetrahydrodipicolinate  (cytosol)
   Genes: k141_242874_8971_8228

3. 2,3,4,5-Tetrahydrodipicolinate:NADP+ oxidoreductase, EC 1.17.1.8, 1.3.1.26
   H+ + NADPH + (2S,4S)-4-Hydroxy-2,3,4,5-tetrahydrodipicolinate -> H2O + NADP + tetrahydrodipicolinate  (cytosol)
   Genes: k141_242874_8971_8228